A KEGG organism pathway
Organism: Candidatus Nitrosomarinus catalinensis (Prokaryotes > Archaea > Nitrososphaerota > Nitrosomarinus)
Derived from the reference map by orthology, which does not show that the pathway is active here.

## Reaction sequence 1
Step 1: Oxaloacetate + Acetyl-CoA <=> Citrate. Citrate + CoA <=> Acetyl-CoA + H2O + Oxaloacetate (R00351, EC 2.3.3.1, 2.3.3.5). Catalysed by citrate synthase: gltA (NMSP_0528).
Step 2: Citrate <=> Isocitrate. Citrate <=> cis-Aconitate + H2O (R01325, EC 4.2.1.3). Catalysed by aconitate hydratase: hacA_1 (NMSP_0283). Then: Isocitrate <=> cis-Aconitate + H2O (R01900, EC 4.2.1.3). Catalysed by aconitate hydratase: hacA_1. Alternatively: Citrate <=> Isocitrate (R01324, EC 4.2.1.3). Catalysed by aconitate hydratase: hacA_1.
Step 3: Isocitrate <=> 2-Oxoglutarate. Isocitrate + NAD+ <=> 2-Oxoglutarate + CO2 + NADH + H+ (R00709, EC 1.1.1.41). Catalysed by isocitrate dehydrogenase (NAD+): aksF (NMSP_0366).

## Reaction sequence 2 (genes listed for only part of it)
Step 1: Acetyl-CoA + Oxaloacetate <=> Citrate. Reaction R00351 (gltA), as in step 1 of reaction sequence 1.
Step 2: Citrate <=> Isocitrate. Reaction R01325 (hacA_1), as in step 2 of reaction sequence 1. Then: Reaction R01900 (hacA_1), as in step 2 of reaction sequence 1. Alternatively: Reaction R01324 (hacA_1), as in step 2 of reaction sequence 1.
Step 3: Isocitrate <=> 2-Oxoglutarate. Reaction R00709 (aksF), as in step 3 of reaction sequence 1.
Step 4: 2-Oxoglutarate + Enzyme N6-(lipoyl)lysine => [Dihydrolipoyllysine-residue succinyltransferase] S-succinyldihydrolipoyllysine. Reaction R00621 then R03316 or R01700. No gene is listed for this step.
Step 5: [Dihydrolipoyllysine-residue succinyltransferase] S-succinyldihydrolipoyllysine <=> Succinyl-CoA + Enzyme N6-(dihydrolipoyl)lysine. Reaction R02570. No gene is listed for this step.
Step 6: Enzyme N6-(dihydrolipoyl)lysine <=> Enzyme N6-(lipoyl)lysine. Reaction R07618. No gene is listed for this step.
* Alternative to steps 4-5: 2-Oxoglutarate <=> Succinyl-CoA. 2 Reduced ferredoxin + Succinyl-CoA + CO2 + 2 H+ <=> 2 Oxidized ferredoxin + 2-Oxoglutarate + CoA (R01197, EC 1.2.7.11, 1.2.7.3). Catalysed by 2-oxoglutarate/2-oxoacid ferredoxin oxidoreductase subunit alpha: korA (NMSP_1312); 2-oxoglutarate/2-oxoacid ferredoxin oxidoreductase subunit beta: korB (NMSP_1311).
Step 7: Succinyl-CoA <=> Succinate. ATP + Succinate + CoA <=> ADP + Orthophosphate + Succinyl-CoA (R00405, EC 6.2.1.5). Catalysed by succinyl-CoA synthetase alpha subunit: sucD_1 (NMSP_0498); succinyl-CoA synthetase beta subunit: NMSP_0499.
Step 8: Succinate <=> Fumarate. Quinone + Succinate <=> Hydroquinone + Fumarate (R02164, EC 1.3.5.1). Catalysed by succinate dehydrogenase flavoprotein subunit: nadB (NMSP_1454); succinate dehydrogenase iron-sulfur subunit: NMSP_1451; succinate dehydrogenase membrane anchor subunit: NMSP_1452.
Step 9: Fumarate <=> (S)-Malate. Reaction R01082. No gene is listed for this step.
Step 10: (S)-Malate <=> Oxaloacetate. (S)-Malate + NAD+ <=> Oxaloacetate + NADH + H+ (R00342, EC 1.1.1.37). Catalysed by malate dehydrogenase: mdh (NMSP_1364).

## Further reactions
* Pyruvate <=> Acetyl-CoA. 2 Reduced ferredoxin + Acetyl-CoA + CO2 + 2 H+ <=> 2 Oxidized ferredoxin + Pyruvate + CoA (R01196, EC 1.2.7.11). Catalysed by 2-oxoglutarate/2-oxoacid ferredoxin oxidoreductase subunit alpha: korA; 2-oxoglutarate/2-oxoacid ferredoxin oxidoreductase subunit beta: korB.
* Oxaloacetate => Phosphoenolpyruvate. ATP + Oxaloacetate <=> ADP + Phosphoenolpyruvate + CO2 (R00341, EC 4.1.1.49). Catalysed by phosphoenolpyruvate carboxykinase (ATP): NMSP_1333.

The pathway described above: Citrate cycle (TCA cycle) - Candidatus Nitrosomarinus catalinensis
KEGG pathway nct00020
Class: Metabolism > Carbohydrate metabolism

The citrate cycle (TCA cycle, Krebs cycle) is an important aerobic pathway for the final steps of the oxidation of carbohydrates and fatty acids. The cycle starts with acetyl-CoA, the activated form of acetate, derived from glycolysis and pyruvate oxidation for carbohydrates and from beta oxidation of fatty acids. The two-carbon acetyl group in acetyl-CoA is transferred to the four-carbon compound of oxaloacetate to form the six-carbon compound of citrate. In a series of reactions two carbons in citrate are oxidized to CO2 and the reaction pathway supplies NADH for use in the oxidative phosphorylation and other metabolic processes. The pathway also supplies important precursor metabolites including 2-oxoglutarate. At the end of the cycle the remaining four-carbon part is transformed back to oxaloacetate. According to the genome sequence data, many organisms seem to lack genes for the full cycle, but contain genes for specific segments.

## Modules complete in this genome
* Citrate cycle, first carbon oxidation, oxaloacetate => 2-oxoglutarate (M00010)
* Gluconeogenesis, oxaloacetate => fructose-6P (M00003)
